Lysine degradation - Chryseobacterium joostei
KEGG pathway cjt00310
Organism: Chryseobacterium joostei (Prokaryotes > Bacteria > Bacteroidota > Chryseobacterium)
Derived from the reference map by orthology, which does not show that the pathway is active here.
Class: Metabolism > Amino acid metabolism

Reactions
  5-Oxopentanoate <=> Glutarate. 5-Oxopentanoate + NAD+ + H2O <=> Glutarate + NADH + H+ (R02401, EC 1.2.1.20). Catalysed by succinate-semialdehyde dehydrogenase / glutarate-semialdehyde dehydrogenase: EG359_12135.
  Glutaryl-CoA => Crotonoyl-CoA. Glutaryl-CoA + Electron-transferring flavoprotein <=> Crotonoyl-CoA + Reduced electron-transferring flavoprotein + CO2 (R02488, EC 1.3.8.6). Catalysed by glutaryl-CoA dehydrogenase: EG359_01450, EG359_13550.
  Acetoacetyl-CoA => Acetyl-CoA. 2 Acetyl-CoA <=> CoA + Acetoacetyl-CoA (R00238, EC 2.3.1.9). Catalysed by acetyl-CoA C-acetyltransferase: EG359_01760, EG359_03955, EG359_15735.
  L-2-Aminoadipate 6-semialdehyde <=> L-2-Aminoadipate (R13037). Catalysed by L-aminoadipate-semialdehyde dehydrogenase: EG359_02180.
  [Dihydrolipoyllysine-residue succinyltransferase] S-glutaryldihydrolipoyllysine => Glutaryl-CoA. Glutaryl-CoA + Enzyme N6-(dihydrolipoyl)lysine <=> CoA + [Dihydrolipoyllysine-residue succinyltransferase] S-glutaryldihydrolipoyllysine (R02571, EC 2.3.1.61). Catalysed by 2-oxoglutarate dehydrogenase E2 component (dihydrolipoamide succinyltransferase): EG359_04115, odhB (EG359_04210).
  Enzyme N6-(dihydrolipoyl)lysine => Enzyme N6-(lipoyl)lysine. Enzyme N6-(dihydrolipoyl)lysine + NAD+ <=> Enzyme N6-(lipoyl)lysine + NADH + H+ (R07618, EC 1.8.1.4). Catalysed by dihydrolipoyl dehydrogenase: lpdA (EG359_00200), lpdA (EG359_04475), lpdA (EG359_07225).
  4-Trimethylammoniobutanal => 4-Trimethylammoniobutanoate. 4-Trimethylammoniobutanal + NAD+ + H2O <=> 4-Trimethylammoniobutanoate + NADH + H+ (R03283, EC 1.2.1.3). Catalysed by aldehyde dehydrogenase (NAD+): EG359_04180, EG359_07955.

Compounds on the reference map, across all species
Acetyl-CoA; 2-Oxoglutarate; Glycine; Succinate; L-Lysine; Thiamin diphosphate; Butanoyl-CoA; Acetoacetate; 2-Oxoadipate; Acetoacetyl-CoA; L-Pipecolate; 5-Aminopentanoate; N6-(L-1,3-Dicarboxypropyl)-L-lysine; (S)-2,3,4,5-Tetrahydropyridine-2-carboxylate; Carnitine; Glutarate; Glutaryl-CoA; D-Lysine; Crotonoyl-CoA; L-2-Aminoadipate; 5-Aminopentanamide; (R)-2-Hydroxyglutarate; (3S)-3,6-Diaminohexanoate; (S)-3-Hydroxybutanoyl-CoA; 4-Trimethylammoniobutanal; 4-Trimethylammoniobutanoate; (3S,5S)-3,5-Diaminohexanoate; Procollagen 5-hydroxy-L-lysine; (3S)-3-Hydroxy-N6,N6,N6-trimethyl-L-lysine; Cadaverine; Protein lysine; N6-Acetyl-L-lysine; 5-Acetamidopentanoate; (S)-2-Hydroxyglutarate; 6-Amino-2-oxohexanoate; 5-Oxopentanoate; 5-Phosphooxy-L-lysine; (S)-5-Amino-3-oxohexanoic acid; N6,N6,N6-Trimethyl-L-lysine; D-Lysopine; L-2-Aminoadipate 6-semialdehyde; Delta1-Piperideine-2-carboxylate; 5-(D-Galactosyloxy)-L-lysine-procollagen; (2R,5S)-2,5-Diaminohexanoate; L-3-Aminobutyryl-CoA; Protein N6-methyl-L-lysine; Protein N6,N6-dimethyl-L-lysine; Protein N6,N6,N6-trimethyl-L-lysine; 6-Acetamido-2-oxohexanoate; 2-Amino-5-oxohexanoate; [Dihydrolipoyllysine-residue succinyltransferase] S-glutaryldihydrolipoyllysine; 5-Aminopentanal; Enzyme N6-(lipoyl)lysine; Enzyme N6-(dihydrolipoyl)lysine; L-Hydroxylysine; 4-Carboxy-1-hydroxybutyryl-ThPP

Related pathways
  Citrate cycle (TCA cycle); Lysine biosynthesis; Biotin metabolism
